A KEGG organism pathway
Organism: Macaca fascicularis (crab-eating macaque) (Eukaryotes > Animals > Mammals > Primates)
The steps and any description are KEGG's general ones. This genome's genes are matched to them by orthology.

## Interactions and regulation (reference wiring, genes placed by orthology)
* Key: -> activation, -| inhibition, => induced expression, =| repressed expression, --- binding, -+- dissociation, ..> indirect effect, -/- lost interaction, ... state change.
* RET/CCDC6/NCOA4 ..> HRAS/KRAS/NRAS
* HRAS/KRAS/NRAS -> BRAF
* BRAF -> MAP2K1/MAP2K2 (phosphorylation)
* MAP2K1/MAP2K2 -> MAPK3/MAPK1 (phosphorylation)
* NTRK1 group (NTRK1, TPM3, TPR, TFG, 102143897 [TPM3], 102146399 [TPM3]) ..> HRAS/KRAS/NRAS
* PPARG/PAX8 --- RXRA/RXRB/RXRG
* TP53 -/- CDKN1A; GADD45B/GADD45A/GADD45G; BAX; BAK1; DDB2; POLK
* CTNNB1 -+- CDH1
* CTNNB1 -> TCF7 group (TCF7, TCF7L1, TCF7L2, LEF1)
* TCF7 group => MYC; CCND1

## Genes
* CTNNB1 (102146984): catenin beta-1 isoform X1 [K02105]
* BAX (102132255): apoptosis regulator BAX isoform X7 [K02159]
* TCF7 (102142248): LOW QUALITY PROTEIN: transcription factor 7 [K02620]
* HRAS (102118744): GTPase HRas [K02833]
* NTRK1 (102129364): high affinity nerve growth factor receptor isoform X1 [K03176; EC 2.7.10.1]
* POLK (101925142): DNA polymerase kappa isoform X1 [K03511; EC 2.7.7.7]
* BRAF (101866436): serine/threonine-protein kinase B-raf isoform X1 [K04365; EC 2.7.11.1]
* MAP2K1 (102141214): dual specificity mitogen-activated protein kinase kinase 1 isoform X1 [K04368; EC 2.7.12.2]
* MAP2K2 (102140855): dual specificity mitogen-activated protein kinase kinase 2 isoform X1 [K04369; EC 2.7.12.2]
* MAPK3 (102116996): mitogen-activated protein kinase 3 isoform X1 [K04371; EC 2.7.11.24]
* MAPK1 (102145011): mitogen-activated protein kinase 1 [K04371; EC 2.7.11.24]
* MYC (102127966): myc proto-oncogene protein [K04377]
* GADD45B (102115080): growth arrest and DNA damage-inducible protein GADD45 beta [K04402]
* GADD45A (102128083): growth arrest and DNA damage-inducible protein GADD45 alpha [K04402]
* GADD45G (102135480): growth arrest and DNA damage-inducible protein GADD45 gamma [K04402]
* TP53 (102135998): cellular tumor antigen P53 [K04451]
* TCF7L1 (102125513): transcription factor 7-like 1 isoform X2 [K04490]
* TCF7L2 (102116470): transcription factor 7-like 2 isoform X1 [K04491]
* LEF1 (101925349): lymphoid enhancer-binding factor 1 isoform X2 [K04492]
* CCND1 (102135329): G1/S-specific cyclin-D1 [K04503]
* RET (102135879): proto-oncogene tyrosine-protein kinase receptor Ret [K05126; EC 2.7.10.1]
* CDH1 (102143513): cadherin-1 isoform X1 [K05689]
* CDKN1A (102136063): cyclin-dependent kinase inhibitor 1 [K06625]
* KRAS (102131483): GTPase KRas isoform X1 [K07827]
* NRAS (102137913): GTPase NRas [K07828]
* RXRA (102133330): retinoic acid receptor RXR-alpha isoform X1 [K08524]
* RXRB (102132522): retinoic acid receptor RXR-beta isoform X1 [K08525]
* RXRG (101864810): retinoic acid receptor RXR-gamma isoform X1 [K08526]
* PPARG (102120453): peroxisome proliferator-activated receptor gamma isoform X2 [K08530]
* CCDC6 (102131341): coiled-coil domain-containing protein 6 [K09288]
* NCOA4 (101865675): nuclear receptor coactivator 4 isoform X1 [K09289]
* TPM3 (101925252): tropomyosin alpha-3 chain isoform X3 [K09290]
* 102143897: tropomyosin alpha-3 chain-like [K09290]
* 102146399: tropomyosin 3 [K09290]
* TPR (102138786): nucleoprotein TPR isoform X1 [K09291]
* TFG (101867069): protein TFG isoform X1 [K09292]
* PAX8 (102128714): paired box protein Pax-8 isoform X4 [K09293]
* DDB2 (102124623): DNA damage-binding protein 2 isoform X1 [K10140]
* BAK1 (102142357): bcl-2 homologous antagonist/killer isoform X1 [K14021]

The pathway described above: Thyroid cancer - Macaca fascicularis (crab-eating macaque)
KEGG pathway mcf05216
Class: Human Diseases > Cancer: specific types

Thyroid cancer is the most common endocrine malignancy and accounts for the majority of endocrine cancer- related deaths each year. More than 95% of thyroid carcinomas are derived from follicular cells. Their behavior varies from the indolent growing, well-differentiated papillary and follicular carcinomas (PTC and FTC, respectively) to the extremely aggressive undifferentiated carcinoma (UC). Somatic rearrangements of RET and TRK are almost exclusively found in PTC and may be found in early stages. The most distinctive molecular features of FTC are the prominence of aneuploidy and the high prevalence of RAS mutations and PAX8-PPAR{gamma} rearrangements. p53 seems to play a crucial role in the dedifferentiation process of thyroid carcinoma.
